Organism: Cucumis sativus L.
Source: MapMan bin assignment (PLAZA 5.0)

5-aminolevulinic acid formation (6):
CsaV3_2G030530, CsaV3_3G010780, CsaV3_3G030850, CsaV3_7G007260, CsaV3_7G007370, CsaV3_7G002150

Uroporphyrinogen III formation (3):
CsaV3_2G028140, CsaV3_2G033150, CsaV3_3G031800

Siroheme (2):
CsaV3_5G027220, CsaV3_7G031380

Protoporphyrin IX formation (5):
CsaV3_1G000810 CsaV3_5G018640 CsaV3_4G008050 CsaV3_4G007220 CsaV3_5G010770

Heme and modification (5):
CsaV3_1G030090, CsaV3_1G043160, CsaV3_2G025670, CsaV3_4G034140, CsaV3_6G013410

MapMan bin: Coenzyme metabolism > tetrapyrrol biosynthesis
Identifier: 7.12
Parent bin: Coenzyme metabolism
Child terms with annotated genes: Coenzyme metabolism > tetrapyrrol biosynthesis > 5-aminolevulinic acid formation (6); Coenzyme metabolism > tetrapyrrol biosynthesis > uroporphyrinogen III formation (3); Coenzyme metabolism > tetrapyrrol biosynthesis > siroheme biosynthesis (2); Coenzyme metabolism > tetrapyrrol biosynthesis > protoporphyrin IX formation (5); Coenzyme metabolism > tetrapyrrol biosynthesis > heme biosynthesis and modification (5)
